Malonyl-CoA biosynthesis in Diplodia corticola

Class: Lipid metabolism. Proteins placed by automatic annotation (unreviewed entries).

Sub-pathway: malonyl-CoA from acetyl-CoA
Step 1 of 1: biotin carboxylase (EC 6.3.4.14); acetyl-CoA carboxylase (EC 6.4.1.2). Genes: BKCO1_3900020 (A0A1J9RVD3)
  N(6)-biotinyl-L-lysyl-[protein] + hydrogencarbonate + ATP = N(6)-carboxybiotinyl-L-lysyl-[protein] + ADP + phosphate + H(+) [RHEA:13501]
  hydrogencarbonate + acetyl-CoA + ATP = malonyl-CoA + ADP + phosphate + H(+) [RHEA:11308]
